Ribosome 30S subunit in Uruburuella suis 125802

Genome GCF_022870845.1 (Betaproteobacteria); 20 of 21 orthologous groups present.

- RpsA, Ribosomal protein S1 (COG0539): LVJ78_RS06750 (WP_132952133.1, 561 aa)
- RpsB, Ribosomal protein S2 (COG0052): LVJ78_RS01410 (WP_132953562.1, 244 aa)
- RpsC, Ribosomal protein S3 (COG0092): LVJ78_RS11330 (WP_132954559.1, 232 aa)
- RpsD, Ribosomal protein S4 or related protein (COG0522): LVJ78_RS11235 (WP_132954544.1, 206 aa)
- RpsE, Ribosomal protein S5 (COG0098): LVJ78_RS11275 (WP_132954549.1, 172 aa)
- RpsF, Ribosomal protein S6 (COG0360): LVJ78_RS05780 (WP_132952290.1, 128 aa)
- RpsG, Ribosomal protein S7 (COG0049): LVJ78_RS11385 (WP_132954797.1, 156 aa)
- RpsH, Ribosomal protein S8 (COG0096): LVJ78_RS11290 (WP_132954552.1, 130 aa)
- RpsI, Ribosomal protein S9 (COG0103): LVJ78_RS10650 (WP_132954362.1, 130 aa)
- RpsJ, Ribosomal protein S10 (COG0051): LVJ78_RS11370 (WP_002642322.1, 103 aa)
- RpsL, Ribosomal protein S12 (COG0048): LVJ78_RS11390 (WP_002218431.1, 123 aa)
- RpsM, Ribosomal protein S13 (COG0099): LVJ78_RS11245 (WP_132954545.1, 120 aa)
- RpsN, Ribosomal protein S14 (COG0199): LVJ78_RS11295 (WP_132954553.1, 101 aa)
- RpsO, Ribosomal protein S15P/S13E (COG0184): LVJ78_RS02490 (WP_132954774.1, 89 aa)
- RpsP, Ribosomal protein S16 (COG0228): LVJ78_RS02975 (WP_132954583.1, 82 aa)
- RpsQ, Ribosomal protein S17 (COG0186): LVJ78_RS11315 (WP_132954556.1, 87 aa)
- RpsR, Ribosomal protein S18 (COG0238): LVJ78_RS05790 (WP_132952286.1, 76 aa)
- RpsS, Ribosomal protein S19 (COG0185): LVJ78_RS11340 (WP_132954561.1, 92 aa)
- RpsT, Ribosomal protein S20 (COG0268): LVJ78_RS09230 (WP_132951933.1, 87 aa)
- RpsU, Ribosomal protein S21 (COG0828): LVJ78_RS09625 (WP_132954162.1, 70 aa)
Not found in this genome: RpsK (COG0100)
